Organism: Zoysia pacifica
Source: PlantRegMap

Genes with the motif in their promoter (727):
Zpz_sc00455.1.g00100.1.am.mk, Zpz_sc00579.1.g00100.1.am.mk, Zpz_sc00548.1.g00070.1.am.mk, Zpz_sc02054.1.g00030.1.am.mk, Zpz_sc00017.1.g00200.1.sm.mkhc, Zpz_sc02620.1.g00020.1.sm.mkhc, Zpz_sc00624.1.g00090.1.sm.mk, Zpz_sc01379.1.g00020.1.am.mk, Zpz_sc00205.1.g00010.1.am.mk, Zpz_sc02826.1.g00060.1.sm.mk, Zpz_sc00406.1.g00160.1.am.mk, Zpz_sc00077.1.g00080.1.am.mk, Zpz_sc00228.1.g00220.1.sm.mkhc, Zpz_sc03334.1.g00030.1.am.mk, Zpz_sc00356.1.g00100.1.am.mk, Zpz_sc00286.1.g00170.1.am.mkhc, Zpz_sc03313.1.g00030.1.sm.mk, Zpz_sc01629.1.g00070.1.sm.mk, Zpz_sc01095.1.g00080.1.am.mk, Zpz_sc01830.1.g00130.1.am.mk, Zpz_sc00246.1.g00350.1.am.mk, Zpz_sc04169.1.g00020.1.am.mk, Zpz_sc02636.1.g00010.1.am.mk, Zpz_sc00521.1.g00020.1.am.mk, Zpz_sc00074.1.g00350.1.am.mk,
Zpz_sc02576.1.g00120.1.am.mk, Zpz_sc01011.1.g00060.1.am.mk, Zpz_sc00067.1.g00190.1.am.mk, Zpz_sc04180.1.g00020.1.am.mk, Zpz_sc00466.1.g00220.1.sm.mkhc, Zpz_sc01377.1.g00030.1.am.mk, Zpz_sc01772.1.g00070.1.am.mk, Zpz_sc03230.1.g00030.1.am.mk, Zpz_sc00498.1.g00060.1.am.mk, Zpz_sc00516.1.g00050.1.am.mkhc, Zpz_sc00034.1.g00300.1.am.mk, Zpz_sc00611.1.g00030.1.am.mk, Zpz_sc01916.1.g00040.1.am.mk, Zpz_sc00086.1.g00530.1.sm.mkhc, Zpz_sc00845.1.g00260.1.am.mk, Zpz_sc00929.1.g00110.1.am.mk, Zpz_sc00235.1.g00170.1.am.mk, Zpz_sc00579.1.g00080.1.am.mk, Zpz_sc00275.1.g00030.1.am.mk, Zpz_sc00048.1.g00330.1.sm.mkhc, Zpz_sc00021.1.g00310.1.sm.mkhc, Zpz_sc00097.1.g00370.1.sm.mk, Zpz_sc00056.1.g00330.1.am.mk, Zpz_sc00373.1.g00380.1.am.mkhc, Zpz_sc00423.1.g00100.1.am.mk,
Zpz_sc00188.1.g00140.1.am.mk, Zpz_sc03000.1.g00020.1.am.mkhc, Zpz_sc04439.1.g00030.1.am.mkhc, Zpz_sc00569.1.g00400.1.am.mkhc, Zpz_sc04806.1.g00010.1.am.mk, Zpz_sc00521.1.g00010.1.am.mk, Zpz_sc00580.1.g00240.1.am.mk, Zpz_sc01952.1.g00140.1.am.mk, Zpz_sc01547.1.g00020.1.sm.mkhc, Zpz_sc06985.1.g00010.1.am.mk, Zpz_sc01127.1.g00100.1.sm.mkhc, Zpz_sc00157.1.g00120.1.am.mk, Zpz_sc01684.1.g00120.1.am.mk, Zpz_sc02309.1.g00020.1.am.mk, Zpz_sc01736.1.g00160.1.am.mk, Zpz_sc01504.1.g00010.1.am.mk, Zpz_sc04429.1.g00010.1.sm.mk, Zpz_sc00853.1.g00090.1.am.mk, Zpz_sc02388.1.g00060.1.am.mk, Zpz_sc00465.1.g00220.1.sm.mk, Zpz_sc00225.1.g00270.1.am.mk, Zpz_sc04301.1.g00060.1.sm.mk, Zpz_sc01138.1.g00110.1.am.mk, Zpz_sc06053.1.g00020.1.am.mk, Zpz_sc00545.1.g00130.1.sm.mk,
Zpz_sc02706.1.g00060.1.am.mk, Zpz_sc00758.1.g00090.1.am.mk, Zpz_sc03653.1.g00060.1.am.mk, Zpz_sc00674.1.g00040.1.sm.mk, Zpz_sc00379.1.g00200.1.sm.mkhc, Zpz_sc01485.1.g00150.1.sm.mk, Zpz_sc00801.1.g00070.1.am.mk, Zpz_sc00658.1.g00050.1.sm.mk, Zpz_sc04966.1.g00020.1.am.mk, Zpz_sc01241.1.g00280.1.am.mk, Zpz_sc00416.1.g00230.1.am.mkhc, Zpz_sc00501.1.g00020.1.sm.mkhc, Zpz_sc02022.1.g00030.1.am.mkhc, Zpz_sc00157.1.g00440.1.am.mk, Zpz_sc00650.1.g00150.1.sm.mkhc, Zpz_sc01494.1.g00050.1.am.mk, Zpz_sc01059.1.g00140.1.sm.mkhc, Zpz_sc00274.1.g00010.1.am.mk, Zpz_sc00213.1.g00080.1.sm.mk, Zpz_sc01329.1.g00030.1.sm.mk, Zpz_sc00045.1.g00660.1.sm.mk, Zpz_sc00111.1.g00340.1.am.mkhc, Zpz_sc00579.1.g00090.1.am.mk, Zpz_sc00732.1.g00160.1.sm.mkhc, Zpz_sc02252.1.g00090.1.am.mk,
Zpz_sc01557.1.g00020.1.sm.mk, Zpz_sc02256.1.g00100.1.sm.mkhc, Zpz_sc01220.1.g00070.1.am.mk, Zpz_sc00756.1.g00150.1.es.mkhc, Zpz_sc00034.1.g00320.1.sm.mkhc, Zpz_sc00235.1.g00100.1.am.mkhc, Zpz_sc04707.1.g00050.1.am.mk, Zpz_sc02373.1.g00060.1.am.mk, Zpz_sc00608.1.g00190.1.am.mk, Zpz_sc00052.1.g00190.1.sm.mkhc, Zpz_sc02666.1.g00100.1.sm.mkhc, Zpz_sc00425.1.g00200.1.am.mk, Zpz_sc00759.1.g00100.1.sm.mk, Zpz_sc00209.1.g00350.1.am.mk, Zpz_sc02407.1.g00080.1.am.mk, Zpz_sc00240.1.g00350.1.am.mk, Zpz_sc02032.1.g00170.1.sm.mk, Zpz_sc03867.1.g00010.1.am.mk, Zpz_sc02718.1.g00010.1.am.mk, Zpz_sc01116.1.g00010.1.am.mk, Zpz_sc00317.1.g00020.1.am.mk, Zpz_sc00670.1.g00150.1.am.mk, Zpz_sc02001.1.g00070.1.am.mk, Zpz_sc04524.1.g00020.1.am.mk, Zpz_sc02754.1.g00030.1.am.mk,
Zpz_sc00317.1.g00150.1.am.mkhc, Zpz_sc03118.1.g00020.1.sm.mkhc, Zpz_sc03230.1.g00020.1.am.mk, Zpz_sc00337.1.g00260.1.am.mk, Zpz_sc01532.1.g00040.1.sm.mk, Zpz_sc03442.1.g00020.1.am.mk, Zpz_sc03307.1.g00070.1.am.mk, Zpz_sc00466.1.g00330.1.sm.mkhc, Zpz_sc00858.1.g00150.1.am.mk, Zpz_sc03191.1.g00020.1.am.mk, Zpz_sc00274.1.g00170.1.sm.mk, Zpz_sc01176.1.g00180.1.sm.mkhc, Zpz_sc07253.1.g00010.1.am.mk, Zpz_sc01596.1.g00210.1.am.mk, Zpz_sc04012.1.g00060.1.sm.mk, Zpz_sc00199.1.g00100.1.am.mk, Zpz_sc00025.1.g00360.1.am.mk, Zpz_sc05473.1.g00010.1.am.mk, Zpz_sc01585.1.g00060.1.am.mkhc, Zpz_sc00647.1.g00110.1.am.mk, Zpz_sc04062.1.g00010.1.sm.mkhc, Zpz_sc00217.1.g00060.1.sm.mkhc, Zpz_sc02607.1.g00030.1.sm.mkhc, Zpz_sc01051.1.g00030.1.am.mkhc, Zpz_sc00080.1.g00320.1.am.mk,
Zpz_sc04487.1.g00020.1.am.mk, Zpz_sc05074.1.g00010.1.sm.mk, Zpz_sc01606.1.g00140.1.sm.mk, Zpz_sc01644.1.g00060.1.sm.mkhc, Zpz_sc01329.1.g00040.1.am.mk, Zpz_sc00401.1.g00180.1.sm.mk, Zpz_sc00125.1.g00330.1.am.mk, Zpz_sc00015.1.g00050.1.sm.mkhc, Zpz_sc00450.1.g00050.1.sm.mk, Zpz_sc01087.1.g00090.1.am.mk, Zpz_sc00084.1.g00280.1.am.mk, Zpz_sc00630.1.g00140.1.es.mkhc, Zpz_sc00010.1.g00410.1.es.mkhc, Zpz_sc01506.1.g00140.1.es.mkhc, Zpz_sc00647.1.g00040.1.sm.mk, Zpz_sc09805.1.g00010.1.sm.mk, Zpz_sc02492.1.g00010.1.sm.mk, Zpz_sc04199.1.g00020.1.am.mk, Zpz_sc01869.1.g00010.1.am.mk, Zpz_sc01045.1.g00130.1.es.mkhc, Zpz_sc04571.1.g00010.1.am.mk, Zpz_sc00558.1.g00010.1.am.mk, Zpz_sc00132.1.g00230.1.sm.mkhc, Zpz_sc04983.1.g00010.1.am.mk, Zpz_sc00942.1.g00090.1.am.mk,
Zpz_sc01763.1.g00050.1.am.mk, Zpz_sc02869.1.g00010.1.am.mk, Zpz_sc00842.1.g00080.1.am.mkhc, Zpz_sc01663.1.g00100.1.sm.mkhc, Zpz_sc00300.1.g00210.1.am.mk, Zpz_sc00422.1.g00080.1.sm.mkhc, Zpz_sc01458.1.g00090.1.am.mk, Zpz_sc01681.1.g00110.1.sm.mkhc, Zpz_sc02299.1.g00060.1.am.mk, Zpz_sc01179.1.g00270.1.am.mk, Zpz_sc00196.1.g00170.1.sm.mkhc, Zpz_sc00702.1.g00030.1.am.mk, Zpz_sc00193.1.g00010.1.am.mk, Zpz_sc01974.1.g00100.1.sm.mkhc, Zpz_sc00261.1.g00410.1.sm.mkhc, Zpz_sc00274.1.g00150.1.sm.mkhc, Zpz_sc00039.1.g00540.1.sm.mk, Zpz_sc00031.1.g00460.1.am.mk, Zpz_sc00050.1.g00530.1.sm.mk, Zpz_sc01952.1.g00130.1.am.mk, Zpz_sc02100.1.g00080.1.sm.mk, Zpz_sc00952.1.g00140.1.sm.mkhc, Zpz_sc01811.1.g00130.1.sm.mkhc, Zpz_sc02593.1.g00130.1.sm.mk, Zpz_sc00931.1.g00110.1.sm.mk,
Zpz_sc00415.1.g00110.1.am.mk, Zpz_sc02825.1.g00010.1.sm.mk, Zpz_sc03644.1.g00060.1.am.mk, Zpz_sc01400.1.g00030.1.am.mk, Zpz_sc00406.1.g00430.1.sm.mkhc, Zpz_sc03822.1.g00020.1.sm.mkhc, Zpz_sc00214.1.g00150.1.sm.mkhc, Zpz_sc01556.1.g00100.1.sm.mk, Zpz_sc01135.1.g00020.1.am.mk, Zpz_sc00200.1.g00170.1.sm.mk, Zpz_sc02118.1.g00030.1.sm.mk, Zpz_sc01707.1.g00190.1.am.mk, Zpz_sc03546.1.g00060.1.am.mk, Zpz_sc00372.1.g00360.1.sm.mk, Zpz_sc02634.1.g00070.1.am.mk, Zpz_sc01825.1.g00110.1.am.mk, Zpz_sc00309.1.g00290.1.sm.mk, Zpz_sc00558.1.g00040.1.am.mk, Zpz_sc01623.1.g00060.1.am.mk, Zpz_sc00609.1.g00180.1.sm.mkhc, Zpz_sc00345.1.g00080.1.sm.mk, Zpz_sc04391.1.g00010.1.am.mk, Zpz_sc02082.1.g00010.1.am.mk, Zpz_sc01450.1.g00050.1.am.mk, Zpz_sc00309.1.g00070.1.sm.mk,
Zpz_sc03491.1.g00010.1.am.mk, Zpz_sc00285.1.g00060.1.sm.mk, Zpz_sc04180.1.g00030.1.sm.mk, Zpz_sc00007.1.g00500.1.am.mk, Zpz_sc00638.1.g00070.1.am.mkhc, Zpz_sc01420.1.g00130.1.am.mk, Zpz_sc03164.1.g00040.1.am.mk, Zpz_sc00082.1.g00220.1.am.mk, Zpz_sc00642.1.g00030.1.am.mk, Zpz_sc00559.1.g00140.1.am.mk, Zpz_sc01480.1.g00130.1.sm.mkhc, Zpz_sc04732.1.g00040.1.am.mk, Zpz_sc00238.1.g00420.1.am.mk, Zpz_sc01647.1.g00010.1.am.mk, Zpz_sc00003.1.g00060.1.am.mk, Zpz_sc05316.1.g00010.1.am.mk, Zpz_sc05806.1.g00030.1.sm.mk, Zpz_sc01611.1.g00130.1.sm.mk, Zpz_sc00060.1.g00760.1.am.mk, Zpz_sc00404.1.g00160.1.am.mk, Zpz_sc03007.1.g00030.1.sm.mk, Zpz_sc00001.1.g03210.1.sm.mkhc, Zpz_sc02075.1.g00040.1.sm.mk, Zpz_sc01760.1.g00120.1.am.mk, Zpz_sc01285.1.g00060.1.am.mk,
Zpz_sc00500.1.g00120.1.am.mk, Zpz_sc00529.1.g00410.1.am.mkhc, Zpz_sc00530.1.g00100.1.sm.mkhc, Zpz_sc00086.1.g00110.1.sm.mkhc, Zpz_sc00200.1.g00490.1.sm.mkhc, Zpz_sc00143.1.g00380.1.sm.mk, Zpz_sc02066.1.g00050.1.sm.mkhc, Zpz_sc05217.1.g00020.1.am.mk, Zpz_sc00743.1.g00080.1.sm.mk, Zpz_sc00847.1.g00070.1.am.mk, Zpz_sc07545.1.g00010.1.am.mk, Zpz_sc00607.1.g00310.1.sm.mkhc, Zpz_sc01616.1.g00060.1.am.mk, Zpz_sc02261.1.g00020.1.am.mk, Zpz_sc00034.1.g00260.1.sm.mkhc, Zpz_sc00501.1.g00030.1.am.mk, Zpz_sc02102.1.g00020.1.am.mkhc, Zpz_sc01340.1.g00070.1.sm.mk, Zpz_sc00003.1.g01080.1.sm.mkhc, Zpz_sc01641.1.g00020.1.sm.mkhc, Zpz_sc07854.1.g00010.1.sm.mk, Zpz_sc00995.1.g00140.1.sm.mk, Zpz_sc00054.1.g00280.1.am.mk, Zpz_sc04232.1.g00040.1.sm.mk, Zpz_sc01895.1.g00060.1.am.mk,
Zpz_sc05097.1.g00030.1.am.mk, Zpz_sc01612.1.g00020.1.sm.mk, Zpz_sc00030.1.g00910.1.sm.mk, Zpz_sc00417.1.g00090.1.am.mk, Zpz_sc00927.1.g00250.1.sm.mk, Zpz_sc01623.1.g00070.1.sm.mkhc, Zpz_sc00813.1.g00070.1.am.mk, Zpz_sc01121.1.g00150.1.am.mk, Zpz_sc00054.1.g00350.1.am.mk, Zpz_sc00007.1.g01090.1.am.mk, Zpz_sc01808.1.g00080.1.am.mk, Zpz_sc01112.1.g00120.1.sm.mkhc, Zpz_sc00971.1.g00040.1.sm.mk, Zpz_sc00339.1.g00140.1.sm.mkhc, Zpz_sc01287.1.g00150.1.am.mk, Zpz_sc01159.1.g00060.1.am.mk, Zpz_sc00017.1.g01240.1.sm.mk, Zpz_sc00161.1.g00450.1.am.mk, Zpz_sc00111.1.g00680.1.am.mk, Zpz_sc01760.1.g00050.1.am.mk, Zpz_sc02547.1.g00050.1.am.mkhc, Zpz_sc00276.1.g00010.1.sm.mkhc, Zpz_sc00791.1.g00010.1.am.mk, Zpz_sc01040.1.g00030.1.am.mk, Zpz_sc01095.1.g00160.1.am.mk,
Zpz_sc00364.1.g00140.1.am.mk, Zpz_sc00003.1.g01920.1.sm.mk, Zpz_sc01437.1.g00190.1.am.mk, Zpz_sc00344.1.g00100.1.sm.mkhc, Zpz_sc05355.1.g00020.1.am.mk, Zpz_sc01497.1.g00010.1.am.mk, Zpz_sc03148.1.g00070.1.sm.mkhc, Zpz_sc02806.1.g00050.1.sm.mkhc, Zpz_sc01439.1.g00020.1.sm.mk, Zpz_sc03561.1.g00030.1.am.mk, Zpz_sc00464.1.g00040.1.sm.mkhc, Zpz_sc01683.1.g00110.1.am.mk, Zpz_sc02524.1.g00020.1.sm.mk, Zpz_sc02653.1.g00050.1.am.mkhc, Zpz_sc01011.1.g00050.1.am.mk, Zpz_sc04567.1.g00080.1.am.mk, Zpz_sc04430.1.g00020.1.am.mk, Zpz_sc00145.1.g00380.1.am.mkhc, Zpz_sc06329.1.g00020.1.am.mk, Zpz_sc00088.1.g00600.1.sm.mk, Zpz_sc02912.1.g00130.1.am.mk, Zpz_sc00881.1.g00100.1.am.mk, Zpz_sc01856.1.g00020.1.am.mk, Zpz_sc02102.1.g00010.1.sm.mk, Zpz_sc00034.1.g00710.1.am.mk,
Zpz_sc00167.1.g00080.1.sm.mkhc, Zpz_sc00277.1.g00320.1.am.mkhc, Zpz_sc00164.1.g00070.1.sm.mkhc, Zpz_sc00337.1.g00230.1.am.mk, Zpz_sc01154.1.g00190.1.am.mk, Zpz_sc01563.1.g00020.1.am.mk, Zpz_sc00969.1.g00090.1.am.mk, Zpz_sc00355.1.g00020.1.am.mk, Zpz_sc04895.1.g00010.1.am.mk, Zpz_sc02676.1.g00030.1.am.mk, Zpz_sc02730.1.g00090.1.am.mk, Zpz_sc00246.1.g00120.1.am.mk, Zpz_sc00964.1.g00230.1.sm.mkhc, Zpz_sc02092.1.g00020.1.am.mk, Zpz_sc03806.1.g00030.1.am.mk, Zpz_sc01696.1.g00120.1.sm.mkhc, Zpz_sc00481.1.g00360.1.am.mk, Zpz_sc00119.1.g00410.1.sm.mk, Zpz_sc00157.1.g00450.1.am.mk, Zpz_sc03267.1.g00010.1.am.mk, Zpz_sc01845.1.g00080.1.sm.mk, Zpz_sc01269.1.g00060.1.am.mkhc, Zpz_sc01365.1.g00110.1.am.mk, Zpz_sc01575.1.g00060.1.am.mk, Zpz_sc00695.1.g00230.1.am.mk,
Zpz_sc00370.1.g00290.1.sm.mkhc, Zpz_sc01238.1.g00040.1.sm.mkhc, Zpz_sc02801.1.g00030.1.am.mk, Zpz_sc01424.1.g00050.1.am.mk, Zpz_sc02096.1.g00010.1.am.mk, Zpz_sc00629.1.g00240.1.sm.mk, Zpz_sc01618.1.g00040.1.sm.mk, Zpz_sc01003.1.g00070.1.sm.mk, Zpz_sc01574.1.g00050.1.am.mk, Zpz_sc01346.1.g00050.1.am.mkhc, Zpz_sc02539.1.g00040.1.am.mk, Zpz_sc00146.1.g00060.1.am.mk, Zpz_sc05438.1.g00020.1.am.mk, Zpz_sc00399.1.g00010.1.am.mk, Zpz_sc00840.1.g00130.1.am.mk, Zpz_sc00611.1.g00040.1.am.mk, Zpz_sc00084.1.g00220.1.am.mk, Zpz_sc00216.1.g00020.1.am.mk, Zpz_sc02876.1.g00020.1.am.mk, Zpz_sc03425.1.g00050.1.am.mk, Zpz_sc03284.1.g00050.1.sm.mk, Zpz_sc02782.1.g00060.1.am.mk, Zpz_sc00101.1.g00170.1.sm.mk, Zpz_sc06598.1.g00010.1.am.mk, Zpz_sc00882.1.g00010.1.am.mk,
Zpz_sc00198.1.g00170.1.am.mk, Zpz_sc00499.1.g00160.1.am.mk, Zpz_sc02932.1.g00070.1.sm.mkhc, Zpz_sc02083.1.g00060.1.sm.mk, Zpz_sc01264.1.g00130.1.am.mk, Zpz_sc01146.1.g00080.1.am.mk, Zpz_sc00611.1.g00020.1.am.mk, Zpz_sc03323.1.g00020.1.am.mk, Zpz_sc08161.1.g00010.1.sm.mk, Zpz_sc00206.1.g00120.1.sm.mk, Zpz_sc01524.1.g00020.1.sm.mkhc, Zpz_sc00428.1.g00030.1.sm.mk, Zpz_sc01159.1.g00050.1.am.mk, Zpz_sc04689.1.g00030.1.sm.mk, Zpz_sc04565.1.g00020.1.sm.mk, Zpz_sc00017.1.g00190.1.am.mk, Zpz_sc02565.1.g00060.1.am.mk, Zpz_sc00278.1.g00470.1.am.mk, Zpz_sc02413.1.g00050.1.am.mk, Zpz_sc01978.1.g00060.1.am.mk, Zpz_sc00822.1.g00120.1.am.mk, Zpz_sc01083.1.g00080.1.sm.mk, Zpz_sc00027.1.g00210.1.am.mk, Zpz_sc00158.1.g00550.1.am.mk, Zpz_sc00383.1.g00040.1.am.mk,
Zpz_sc00708.1.g00070.1.sm.mk, Zpz_sc00672.1.g00030.1.sm.mk, Zpz_sc00683.1.g00100.1.am.mk, Zpz_sc03816.1.g00020.1.sm.mk, Zpz_sc00516.1.g00040.1.am.mk, Zpz_sc00278.1.g00100.1.am.mkhc, Zpz_sc01592.1.g00100.1.am.mk, Zpz_sc02833.1.g00020.1.sm.mk, Zpz_sc00026.1.g00820.1.am.mkhc, Zpz_sc00036.1.g00950.1.am.mk, Zpz_sc00006.1.g00090.1.sm.mk, Zpz_sc01532.1.g00080.1.am.mk, Zpz_sc00146.1.g00360.1.sm.mk, Zpz_sc01421.1.g00180.1.am.mk, Zpz_sc03202.1.g00030.1.am.mk, Zpz_sc02254.1.g00120.1.am.mk, Zpz_sc00451.1.g00010.1.am.mk, Zpz_sc01352.1.g00010.1.am.mk, Zpz_sc00586.1.g00300.1.sm.mkhc, Zpz_sc04328.1.g00020.1.sm.mk, Zpz_sc04179.1.g00020.1.sm.mk, Zpz_sc00665.1.g00310.1.sm.mk, Zpz_sc00196.1.g00160.1.am.mk, Zpz_sc00829.1.g00040.1.am.mk, Zpz_sc01611.1.g00120.1.am.mk,
Zpz_sc00014.1.g00050.1.sm.mk, Zpz_sc00223.1.g00290.1.sm.mk, Zpz_sc04772.1.g00010.1.am.mk, Zpz_sc00581.1.g00090.1.am.mk, Zpz_sc00142.1.g00100.1.am.mk, Zpz_sc00209.1.g00340.1.am.mk, Zpz_sc00548.1.g00150.1.am.mk, Zpz_sc00445.1.g00020.1.am.mk, Zpz_sc05650.1.g00010.1.am.mkhc, Zpz_sc00657.1.g00040.1.sm.mkhc, Zpz_sc01058.1.g00100.1.sm.mk, Zpz_sc01133.1.g00060.1.am.mk, Zpz_sc03313.1.g00020.1.am.mk, Zpz_sc00872.1.g00020.1.am.mk, Zpz_sc00140.1.g00270.1.sm.mk, Zpz_sc02148.1.g00020.1.am.mk, Zpz_sc00900.1.g00270.1.es.mkhc, Zpz_sc00286.1.g00150.1.am.mk, Zpz_sc02362.1.g00110.1.am.mk, Zpz_sc00807.1.g00020.1.am.mk, Zpz_sc00223.1.g00310.1.sm.mk, Zpz_sc00130.1.g00440.1.am.mk, Zpz_sc04833.1.g00020.1.sm.mkhc, Zpz_sc00665.1.g00080.1.am.mkhc, Zpz_sc00278.1.g00330.1.am.mk,
Zpz_sc00234.1.g00600.1.am.mk, Zpz_sc00151.1.g00350.1.am.mk, Zpz_sc00030.1.g00920.1.am.mk, Zpz_sc03488.1.g00020.1.sm.mk, Zpz_sc01357.1.g00020.1.am.mkhc, Zpz_sc00074.1.g00390.1.sm.mkhc, Zpz_sc03150.1.g00050.1.am.mk, Zpz_sc00590.1.g00180.1.am.mk, Zpz_sc04011.1.g00010.1.am.mk, Zpz_sc07947.1.g00010.1.am.mk, Zpz_sc04020.1.g00010.1.sm.mk, Zpz_sc00866.1.g00040.1.am.mk, Zpz_sc01846.1.g00060.1.sm.mkhc, Zpz_sc00550.1.g00060.1.sm.mk, Zpz_sc01441.1.g00120.1.sm.mkhc, Zpz_sc04629.1.g00040.1.am.mk, Zpz_sc00763.1.g00060.1.am.mk, Zpz_sc00185.1.g00080.1.am.mk, Zpz_sc03156.1.g00030.1.am.mkhc, Zpz_sc01728.1.g00010.1.am.mk, Zpz_sc02166.1.g00090.1.am.mk, Zpz_sc00083.1.g00100.1.am.mk, Zpz_sc02401.1.g00050.1.sm.mk, Zpz_sc01129.1.g00040.1.sm.mk, Zpz_sc04275.1.g00010.1.sm.mkhc,
Zpz_sc00284.1.g00070.1.am.mk, Zpz_sc03391.1.g00010.1.am.mk, Zpz_sc01081.1.g00230.1.sm.mkhc, Zpz_sc03137.1.g00010.1.am.mk, Zpz_sc03832.1.g00030.1.am.mk, Zpz_sc01446.1.g00100.1.sm.mkhc, Zpz_sc00870.1.g00010.1.am.mk, Zpz_sc02495.1.g00030.1.sm.mkhc, Zpz_sc00972.1.g00060.1.sm.mk, Zpz_sc04302.1.g00020.1.sm.mk, Zpz_sc00342.1.g00060.1.am.mk, Zpz_sc02013.1.g00010.1.sm.mkhc, Zpz_sc01144.1.g00040.1.am.mk, Zpz_sc00543.1.g00190.1.sm.mk, Zpz_sc03107.1.g00010.1.am.mk, Zpz_sc02756.1.g00050.1.sm.mk, Zpz_sc08162.1.g00010.1.am.mk, Zpz_sc00027.1.g00190.1.am.mk, Zpz_sc03471.1.g00050.1.es.mkhc, Zpz_sc00187.1.g00080.1.am.mk, Zpz_sc01930.1.g00070.1.am.mk, Zpz_sc03256.1.g00020.1.am.mk, Zpz_sc00657.1.g00360.1.sm.mk, Zpz_sc00375.1.g00120.1.sm.mk, Zpz_sc00472.1.g00430.1.sm.mk,
Zpz_sc00994.1.g00090.1.am.mk, Zpz_sc02296.1.g00120.1.am.mk, Zpz_sc04898.1.g00020.1.am.mk, Zpz_sc00001.1.g02390.1.am.mk, Zpz_sc00027.1.g00180.1.sm.mkhc, Zpz_sc00770.1.g00030.1.am.mk, Zpz_sc02580.1.g00020.1.am.mk, Zpz_sc01217.1.g00100.1.am.mk, Zpz_sc00172.1.g00530.1.sm.mk, Zpz_sc01114.1.g00080.1.am.mk, Zpz_sc00060.1.g00330.1.am.mk, Zpz_sc01401.1.g00100.1.sm.mkhc, Zpz_sc01676.1.g00100.1.sm.mkhc, Zpz_sc04896.1.g00010.1.sm.mk, Zpz_sc02353.1.g00080.1.sm.mk, Zpz_sc01691.1.g00090.1.am.mk, Zpz_sc00051.1.g00110.1.am.mk, Zpz_sc00266.1.g00330.1.sm.mkhc, Zpz_sc00094.1.g00260.1.sm.mk, Zpz_sc08418.1.g00020.1.sm.mk, Zpz_sc05026.1.g00040.1.am.mk, Zpz_sc00071.1.g00130.1.am.mk, Zpz_sc01268.1.g00020.1.am.mk, Zpz_sc00739.1.g00130.1.sm.mk, Zpz_sc00300.1.g00220.1.am.mk,
Zpz_sc00111.1.g00240.1.am.mk, Zpz_sc00801.1.g00030.1.am.mk, Zpz_sc02937.1.g00060.1.sm.mkhc, Zpz_sc00727.1.g00090.1.am.mk, Zpz_sc00356.1.g00200.1.am.mk, Zpz_sc02864.1.g00090.1.am.mk, Zpz_sc00114.1.g00030.1.am.mk, Zpz_sc00444.1.g00040.1.am.mk, Zpz_sc00120.1.g00640.1.am.mkhc, Zpz_sc00029.1.g00800.1.am.mk, Zpz_sc00130.1.g00210.1.sm.mkhc, Zpz_sc02970.1.g00030.1.am.mk, Zpz_sc00251.1.g00040.1.am.mk, Zpz_sc00225.1.g00040.1.am.mk, Zpz_sc01767.1.g00030.1.sm.mkhc, Zpz_sc00088.1.g00510.1.am.mk, Zpz_sc00574.1.g00030.1.sm.mk, Zpz_sc00179.1.g00100.1.am.mk, Zpz_sc00196.1.g00200.1.am.mk, Zpz_sc00037.1.g00260.1.am.mk, Zpz_sc04302.1.g00030.1.am.mk, Zpz_sc02636.1.g00100.1.am.mk, Zpz_sc01886.1.g00080.1.am.mk, Zpz_sc00035.1.g00300.1.am.mkhc, Zpz_sc00436.1.g00030.1.am.mkhc,
Zpz_sc06350.1.g00010.1.am.mk, Zpz_sc03012.1.g00030.1.am.mk, Zpz_sc02373.1.g00040.1.sm.mk, Zpz_sc00654.1.g00090.1.sm.mk, Zpz_sc01467.1.g00040.1.sm.mk, Zpz_sc01682.1.g00070.1.am.mk, Zpz_sc03463.1.g00070.1.am.mk, Zpz_sc00992.1.g00140.1.am.mk, Zpz_sc03263.1.g00010.1.am.mk, Zpz_sc00088.1.g00710.1.es.mkhc, Zpz_sc00601.1.g00090.1.am.mk, Zpz_sc00157.1.g00520.1.am.mk, Zpz_sc02520.1.g00020.1.am.mk, Zpz_sc01947.1.g00090.1.am.mkhc, Zpz_sc03451.1.g00050.1.am.mk, Zpz_sc00536.1.g00280.1.sm.mk, Zpz_sc01891.1.g00090.1.am.mk, Zpz_sc00930.1.g00020.1.sm.mk, Zpz_sc01647.1.g00020.1.sm.mk, Zpz_sc01896.1.g00010.1.am.mk, Zpz_sc01346.1.g00060.1.am.mkhc, Zpz_sc01212.1.g00100.1.am.mk, Zpz_sc01327.1.g00170.1.sm.mkhc, Zpz_sc00992.1.g00130.1.am.mk, Zpz_sc01895.1.g00070.1.sm.mk,
Zpz_sc02167.1.g00070.1.am.mk, Zpz_sc00174.1.g00590.1.am.mkhc, Zpz_sc01096.1.g00200.1.sm.mk, Zpz_sc00162.1.g00010.1.am.mkhc, Zpz_sc00818.1.g00130.1.am.mk, Zpz_sc00565.1.g00100.1.am.mk, Zpz_sc00246.1.g00170.1.sm.mkhc, Zpz_sc00385.1.g00130.1.am.mk, Zpz_sc00502.1.g00160.1.am.mk, Zpz_sc01355.1.g00080.1.am.mk, Zpz_sc00319.1.g00030.1.am.mk, Zpz_sc01774.1.g00050.1.am.mk, Zpz_sc00220.1.g00100.1.sm.mkhc, Zpz_sc00174.1.g00120.1.am.mkhc, Zpz_sc00375.1.g00140.1.sm.mk, Zpz_sc01466.1.g00060.1.am.mk, Zpz_sc00996.1.g00190.1.sm.mk, Zpz_sc01859.1.g00100.1.am.mk, Zpz_sc00654.1.g00080.1.sm.mk, Zpz_sc00359.1.g00220.1.am.mk, Zpz_sc02621.1.g00030.1.am.mk, Zpz_sc00997.1.g00070.1.am.mk, Zpz_sc01156.1.g00080.1.sm.mkhc, Zpz_sc03770.1.g00020.1.am.mk, Zpz_sc00361.1.g00390.1.am.mkhc,
Zpz_sc01667.1.g00080.1.sm.mk, Zpz_sc03786.1.g00010.1.am.mk, Zpz_sc00461.1.g00370.1.sm.mk, Zpz_sc00669.1.g00020.1.sm.mk, Zpz_sc00889.1.g00020.1.sm.mkhc, Zpz_sc00702.1.g00200.1.sm.mk, Zpz_sc01876.1.g00030.1.am.mk, Zpz_sc01763.1.g00040.1.am.mk, Zpz_sc00188.1.g00350.1.am.mk, Zpz_sc01311.1.g00050.1.am.mk, Zpz_sc05093.1.g00020.1.sm.mkhc, Zpz_sc00101.1.g00260.1.am.mk, Zpz_sc03317.1.g00040.1.am.mk, Zpz_sc00069.1.g00220.1.sm.mk, Zpz_sc00549.1.g00100.1.am.mkhc, Zpz_sc01451.1.g00090.1.sm.mk, Zpz_sc00868.1.g00010.1.am.mk, Zpz_sc01241.1.g00270.1.am.mk, Zpz_sc00226.1.g00050.1.am.mk, Zpz_sc03403.1.g00010.1.am.mk, Zpz_sc01670.1.g00070.1.sm.mk, Zpz_sc00627.1.g00180.1.sm.mkhc, Zpz_sc00045.1.g00650.1.sm.mk, Zpz_sc00141.1.g00320.1.am.mk, Zpz_sc05723.1.g00010.1.am.mk,
Zpz_sc00130.1.g00390.1.am.mkhc, Zpz_sc02219.1.g00070.1.am.mk, Zpz_sc00968.1.g00030.1.sm.mk, Zpz_sc01608.1.g00210.1.am.mk, Zpz_sc00045.1.g00520.1.sm.mkhc, Zpz_sc00568.1.g00120.1.am.mk, Zpz_sc00346.1.g00470.1.sm.mk, Zpz_sc02011.1.g00060.1.am.mk, Zpz_sc02155.1.g00030.1.sm.mkhc, Zpz_sc04268.1.g00030.1.am.mk, Zpz_sc02086.1.g00080.1.am.mk, Zpz_sc00333.1.g00020.1.am.mk, Zpz_sc00163.1.g00010.1.am.mk, Zpz_sc00174.1.g00340.1.am.mkhc, Zpz_sc00299.1.g00090.1.am.mkhc, Zpz_sc00712.1.g00140.1.am.mk, Zpz_sc03132.1.g00030.1.sm.mkhc, Zpz_sc02620.1.g00120.1.am.mk, Zpz_sc01400.1.g00070.1.am.mk, Zpz_sc02970.1.g00040.1.am.mk, Zpz_sc04445.1.g00020.1.am.mk, Zpz_sc00084.1.g00230.1.sm.mkhc, Zpz_sc07737.1.g00010.1.am.mkhc, Zpz_sc01654.1.g00060.1.am.mk, Zpz_sc04284.1.g00010.1.sm.mkhc,
Zpz_sc01428.1.g00040.1.am.mk, Zpz_sc00801.1.g00020.1.am.mk, Zpz_sc00594.1.g00070.1.am.mk, Zpz_sc04986.1.g00030.1.am.mkhc, Zpz_sc00258.1.g00170.1.sm.mkhc, Zpz_sc00022.1.g00040.1.am.mk, Zpz_sc01103.1.g00190.1.sm.mk, Zpz_sc04597.1.g00040.1.am.mk, Zpz_sc00314.1.g00400.1.es.mkhc, Zpz_sc03918.1.g00030.1.sm.mk, Zpz_sc05730.1.g00020.1.am.mk, Zpz_sc03997.1.g00020.1.sm.mk, Zpz_sc00917.1.g00190.1.am.mk, Zpz_sc04913.1.g00020.1.am.mk, Zpz_sc00084.1.g00620.1.sm.mk, Zpz_sc00804.1.g00300.1.am.mk, Zpz_sc00627.1.g00170.1.am.mk, Zpz_sc00097.1.g00030.1.sm.mkhc, Zpz_sc00764.1.g00020.1.am.mk, Zpz_sc01916.1.g00030.1.am.mk, Zpz_sc03481.1.g00010.1.sm.mkhc, Zpz_sc03779.1.g00040.1.sm.mkhc, Zpz_sc03246.1.g00030.1.am.mk, Zpz_sc01830.1.g00140.1.am.mk, Zpz_sc00430.1.g00050.1.am.mk,
Zpz_sc02037.1.g00060.1.sm.mk, Zpz_sc02319.1.g00090.1.sm.mk, Zpz_sc01435.1.g00130.1.am.mkhc, Zpz_sc00796.1.g00150.1.am.mkhc, Zpz_sc00219.1.g00130.1.am.mk, Zpz_sc00899.1.g00190.1.sm.mkhc, Zpz_sc00206.1.g00400.1.sm.mk, Zpz_sc00451.1.g00140.1.am.mk, Zpz_sc05097.1.g00020.1.sm.mkhc, Zpz_sc03249.1.g00010.1.am.mk, Zpz_sc00317.1.g00160.1.sm.mk, Zpz_sc00894.1.g00060.1.am.mkhc, Zpz_sc00314.1.g00010.1.sm.mkhc, Zpz_sc00721.1.g00260.1.sm.mk, Zpz_sc00074.1.g00740.1.am.mkhc, Zpz_sc00461.1.g00360.1.sm.mkhc, Zpz_sc06109.1.g00010.1.am.mk, Zpz_sc00214.1.g00180.1.am.mk, Zpz_sc01927.1.g00030.1.sm.mkhc, Zpz_sc04834.1.g00010.1.am.mk, Zpz_sc01269.1.g00070.1.am.mk, Zpz_sc01412.1.g00090.1.am.mk, Zpz_sc03579.1.g00020.1.sm.mk, Zpz_sc04000.1.g00010.1.sm.mk, Zpz_sc00057.1.g00470.1.sm.mkhc,
Zpz_sc02487.1.g00070.1.am.mk, Zpz_sc02032.1.g00180.1.am.mkhc, Zpz_sc01900.1.g00020.1.sm.mk, Zpz_sc04365.1.g00030.1.sm.mk, Zpz_sc05249.1.g00010.1.am.mk, Zpz_sc00060.1.g00750.1.sm.mk, Zpz_sc02608.1.g00010.1.sm.mk, Zpz_sc02123.1.g00020.1.sm.mk, Zpz_sc00134.1.g00500.1.am.mkhc, Zpz_sc00559.1.g00130.1.sm.mk, Zpz_sc03140.1.g00030.1.am.mk, Zpz_sc02874.1.g00100.1.sm.mk, Zpz_sc00980.1.g00050.1.sm.mk, Zpz_sc00097.1.g00550.1.sm.mkhc, Zpz_sc00088.1.g00520.1.am.mk, Zpz_sc00129.1.g00080.1.sm.mk, Zpz_sc01795.1.g00160.1.sm.mk, Zpz_sc02138.1.g00070.1.sm.mk, Zpz_sc05186.1.g00010.1.am.mk, Zpz_sc00938.1.g00210.1.am.mk, Zpz_sc01268.1.g00030.1.am.mk, Zpz_sc01714.1.g00040.1.sm.mk, Zpz_sc05911.1.g00010.1.sm.mkhc, Zpz_sc00249.1.g00040.1.am.mk, Zpz_sc00004.1.g00800.1.am.mk,
Zpz_sc01475.1.g00040.1.am.mk, Zpz_sc00235.1.g00180.1.am.mk

Regulon: Zpz_sc01056.1.g00100.1.am.mk targets
